Thhalv10011811m.g targets (part 3 of 3)
Eutrema salsugineum, PlantRegMap

Method: promoter scan with the factor's binding motif, no further support

Genes with the motif in their promoter, continued:
Thhalv10019376m.g Thhalv10019378m.g Thhalv10019382m.g Thhalv10019384m.g Thhalv10019386m.g Thhalv10019387m.g Thhalv10019394m.g Thhalv10019403m.g Thhalv10019407m.g Thhalv10019411m.g Thhalv10019424m.g Thhalv10019428m.g Thhalv10019437m.g Thhalv10019439m.g Thhalv10019455m.g Thhalv10019457m.g Thhalv10019478m.g Thhalv10019481m.g Thhalv10019483m.g Thhalv10019487m.g Thhalv10019488m.g Thhalv10019493m.g Thhalv10019503m.g Thhalv10019505m.g Thhalv10019507m.g
Thhalv10019508m.g Thhalv10019513m.g Thhalv10019523m.g Thhalv10019528m.g Thhalv10019530m.g Thhalv10019537m.g Thhalv10019545m.g Thhalv10019552m.g Thhalv10019553m.g Thhalv10019559m.g Thhalv10019562m.g Thhalv10019566m.g Thhalv10019570m.g Thhalv10019575m.g Thhalv10019577m.g Thhalv10019578m.g Thhalv10019582m.g Thhalv10019584m.g Thhalv10019601m.g Thhalv10019602m.g Thhalv10019604m.g Thhalv10019613m.g Thhalv10019615m.g Thhalv10019620m.g Thhalv10019621m.g
Thhalv10019626m.g Thhalv10019627m.g Thhalv10019631m.g Thhalv10019639m.g Thhalv10019649m.g Thhalv10019654m.g Thhalv10019655m.g Thhalv10019661m.g Thhalv10019664m.g Thhalv10019668m.g Thhalv10019669m.g Thhalv10019672m.g Thhalv10019677m.g Thhalv10019683m.g Thhalv10019684m.g Thhalv10019686m.g Thhalv10019687m.g Thhalv10019701m.g Thhalv10019704m.g Thhalv10019725m.g Thhalv10019730m.g Thhalv10019732m.g Thhalv10019746m.g Thhalv10019748m.g Thhalv10019760m.g
Thhalv10019764m.g Thhalv10019766m.g Thhalv10019782m.g Thhalv10019786m.g Thhalv10019794m.g Thhalv10019811m.g Thhalv10019816m.g Thhalv10019820m.g Thhalv10019821m.g Thhalv10019824m.g Thhalv10019838m.g Thhalv10019841m.g Thhalv10019846m.g Thhalv10019847m.g Thhalv10019848m.g Thhalv10019859m.g Thhalv10019866m.g Thhalv10019868m.g Thhalv10019870m.g Thhalv10019876m.g Thhalv10019878m.g Thhalv10019879m.g Thhalv10019883m.g Thhalv10019888m.g Thhalv10019899m.g
Thhalv10019900m.g Thhalv10019924m.g Thhalv10019925m.g Thhalv10019926m.g Thhalv10019938m.g Thhalv10019939m.g Thhalv10019942m.g Thhalv10019945m.g Thhalv10019946m.g Thhalv10019947m.g Thhalv10019950m.g Thhalv10019951m.g Thhalv10019954m.g Thhalv10019963m.g Thhalv10019964m.g Thhalv10019969m.g Thhalv10019972m.g Thhalv10019982m.g Thhalv10019983m.g Thhalv10019985m.g Thhalv10019993m.g Thhalv10019995m.g Thhalv10020002m.g Thhalv10020003m.g Thhalv10020012m.g
Thhalv10020023m.g Thhalv10020027m.g Thhalv10020039m.g Thhalv10020042m.g Thhalv10020055m.g Thhalv10020062m.g Thhalv10020067m.g Thhalv10020073m.g Thhalv10020083m.g Thhalv10020092m.g Thhalv10020096m.g Thhalv10020101m.g Thhalv10020106m.g Thhalv10020107m.g Thhalv10020123m.g Thhalv10020127m.g Thhalv10020128m.g Thhalv10020129m.g Thhalv10020133m.g Thhalv10020135m.g Thhalv10020145m.g Thhalv10020153m.g Thhalv10020163m.g Thhalv10020166m.g Thhalv10020171m.g
Thhalv10020187m.g Thhalv10020193m.g Thhalv10020194m.g Thhalv10020207m.g Thhalv10020208m.g Thhalv10020213m.g Thhalv10020214m.g Thhalv10020226m.g Thhalv10020236m.g Thhalv10020257m.g Thhalv10020258m.g Thhalv10020265m.g Thhalv10020273m.g Thhalv10020276m.g Thhalv10020278m.g Thhalv10020279m.g Thhalv10020281m.g Thhalv10020287m.g Thhalv10020288m.g Thhalv10020290m.g Thhalv10020292m.g Thhalv10020297m.g Thhalv10020304m.g Thhalv10020315m.g Thhalv10020317m.g
Thhalv10020318m.g Thhalv10020319m.g Thhalv10020323m.g Thhalv10020326m.g Thhalv10020329m.g Thhalv10020337m.g Thhalv10020342m.g Thhalv10020343m.g Thhalv10020357m.g Thhalv10020362m.g Thhalv10020364m.g Thhalv10020368m.g Thhalv10020373m.g Thhalv10020374m.g Thhalv10020378m.g Thhalv10020390m.g Thhalv10020403m.g Thhalv10020406m.g Thhalv10020420m.g Thhalv10020426m.g Thhalv10020430m.g Thhalv10020431m.g Thhalv10020432m.g Thhalv10020433m.g Thhalv10020436m.g
Thhalv10020437m.g Thhalv10020453m.g Thhalv10020454m.g Thhalv10020458m.g Thhalv10020474m.g Thhalv10020487m.g Thhalv10020489m.g Thhalv10020498m.g Thhalv10020501m.g Thhalv10020504m.g Thhalv10020508m.g Thhalv10020516m.g Thhalv10020521m.g Thhalv10020522m.g Thhalv10020525m.g Thhalv10020527m.g Thhalv10020538m.g Thhalv10020557m.g Thhalv10020560m.g Thhalv10020574m.g Thhalv10020575m.g Thhalv10020577m.g Thhalv10020581m.g Thhalv10020582m.g Thhalv10020591m.g
Thhalv10020594m.g Thhalv10020597m.g Thhalv10020600m.g Thhalv10020603m.g Thhalv10020606m.g Thhalv10020609m.g Thhalv10020613m.g Thhalv10020621m.g Thhalv10020625m.g Thhalv10020636m.g Thhalv10020658m.g Thhalv10020666m.g Thhalv10020690m.g Thhalv10020710m.g Thhalv10020714m.g Thhalv10020734m.g Thhalv10020738m.g Thhalv10020740m.g Thhalv10020742m.g Thhalv10020746m.g Thhalv10020748m.g Thhalv10020751m.g Thhalv10020757m.g Thhalv10020760m.g Thhalv10020763m.g
Thhalv10020775m.g Thhalv10020783m.g Thhalv10020785m.g Thhalv10020786m.g Thhalv10020788m.g Thhalv10020814m.g Thhalv10020826m.g Thhalv10020827m.g Thhalv10020828m.g Thhalv10020829m.g Thhalv10020842m.g Thhalv10020844m.g Thhalv10020852m.g Thhalv10020862m.g Thhalv10020864m.g Thhalv10020867m.g Thhalv10020868m.g Thhalv10020873m.g Thhalv10020876m.g Thhalv10020882m.g Thhalv10020884m.g Thhalv10020889m.g Thhalv10020895m.g Thhalv10020896m.g Thhalv10020903m.g
Thhalv10020906m.g Thhalv10020910m.g Thhalv10020913m.g Thhalv10020918m.g Thhalv10020933m.g Thhalv10020957m.g Thhalv10020967m.g Thhalv10020969m.g Thhalv10020970m.g Thhalv10020971m.g Thhalv10020972m.g Thhalv10020979m.g Thhalv10020982m.g Thhalv10020984m.g Thhalv10020988m.g Thhalv10020990m.g Thhalv10020998m.g Thhalv10020999m.g Thhalv10021006m.g Thhalv10021008m.g Thhalv10021017m.g Thhalv10021019m.g Thhalv10021023m.g Thhalv10021026m.g Thhalv10021033m.g
Thhalv10021053m.g Thhalv10021054m.g Thhalv10021055m.g Thhalv10021056m.g Thhalv10021060m.g Thhalv10021069m.g Thhalv10021072m.g Thhalv10021076m.g Thhalv10021083m.g Thhalv10021088m.g Thhalv10021091m.g Thhalv10021109m.g Thhalv10021117m.g Thhalv10021130m.g Thhalv10021131m.g Thhalv10021133m.g Thhalv10021149m.g Thhalv10021159m.g Thhalv10021161m.g Thhalv10021168m.g Thhalv10021207m.g Thhalv10021210m.g Thhalv10021218m.g Thhalv10021230m.g Thhalv10021231m.g
Thhalv10021238m.g Thhalv10021239m.g Thhalv10021240m.g Thhalv10021250m.g Thhalv10021257m.g Thhalv10021259m.g Thhalv10021264m.g Thhalv10021271m.g Thhalv10021278m.g Thhalv10021281m.g Thhalv10021288m.g Thhalv10021301m.g Thhalv10021305m.g Thhalv10021310m.g Thhalv10021313m.g Thhalv10021318m.g Thhalv10021319m.g Thhalv10021321m.g Thhalv10021322m.g Thhalv10021323m.g Thhalv10021328m.g Thhalv10021346m.g Thhalv10021347m.g Thhalv10021371m.g Thhalv10021383m.g
Thhalv10021393m.g Thhalv10021397m.g Thhalv10021399m.g Thhalv10021406m.g Thhalv10021407m.g Thhalv10021410m.g Thhalv10021412m.g Thhalv10021414m.g Thhalv10021416m.g Thhalv10021421m.g Thhalv10021424m.g Thhalv10021426m.g Thhalv10021434m.g Thhalv10021437m.g Thhalv10021450m.g Thhalv10021462m.g Thhalv10021465m.g Thhalv10021468m.g Thhalv10021485m.g Thhalv10021510m.g Thhalv10021521m.g Thhalv10021526m.g Thhalv10021527m.g Thhalv10021534m.g Thhalv10021536m.g
Thhalv10021543m.g Thhalv10021545m.g Thhalv10021551m.g Thhalv10021568m.g Thhalv10021581m.g Thhalv10021583m.g Thhalv10021586m.g Thhalv10021590m.g Thhalv10021591m.g Thhalv10021600m.g Thhalv10021603m.g Thhalv10021604m.g Thhalv10021612m.g Thhalv10021634m.g Thhalv10021637m.g Thhalv10021648m.g Thhalv10021674m.g Thhalv10021683m.g Thhalv10021692m.g Thhalv10021699m.g Thhalv10021706m.g Thhalv10021709m.g Thhalv10021716m.g Thhalv10021721m.g Thhalv10021724m.g
Thhalv10021726m.g Thhalv10021727m.g Thhalv10021747m.g Thhalv10021748m.g Thhalv10021750m.g Thhalv10021755m.g Thhalv10021759m.g Thhalv10021761m.g Thhalv10021763m.g Thhalv10021773m.g Thhalv10021774m.g Thhalv10021776m.g Thhalv10021779m.g Thhalv10021780m.g Thhalv10021781m.g Thhalv10021789m.g Thhalv10021811m.g Thhalv10021814m.g Thhalv10021830m.g Thhalv10021842m.g Thhalv10021847m.g Thhalv10021850m.g Thhalv10021853m.g Thhalv10021865m.g Thhalv10021883m.g
Thhalv10021899m.g Thhalv10021901m.g Thhalv10021902m.g Thhalv10021916m.g Thhalv10021931m.g Thhalv10021936m.g Thhalv10021950m.g Thhalv10021959m.g Thhalv10021963m.g Thhalv10021966m.g Thhalv10021970m.g Thhalv10021971m.g Thhalv10021973m.g Thhalv10021977m.g Thhalv10021979m.g Thhalv10021984m.g Thhalv10021992m.g Thhalv10021998m.g Thhalv10022000m.g Thhalv10022004m.g Thhalv10022005m.g Thhalv10022009m.g Thhalv10022011m.g Thhalv10022017m.g Thhalv10022020m.g
Thhalv10022021m.g Thhalv10022025m.g Thhalv10022029m.g Thhalv10022038m.g Thhalv10022039m.g Thhalv10022051m.g Thhalv10022053m.g Thhalv10022071m.g Thhalv10022078m.g Thhalv10022080m.g Thhalv10022081m.g Thhalv10022087m.g Thhalv10022096m.g Thhalv10022099m.g Thhalv10022100m.g Thhalv10022101m.g Thhalv10022102m.g Thhalv10022109m.g Thhalv10022114m.g Thhalv10022115m.g Thhalv10022116m.g Thhalv10022123m.g Thhalv10022126m.g Thhalv10022130m.g Thhalv10022131m.g
Thhalv10022132m.g Thhalv10022150m.g Thhalv10022151m.g Thhalv10022152m.g Thhalv10022154m.g Thhalv10022162m.g Thhalv10022166m.g Thhalv10022171m.g Thhalv10022174m.g Thhalv10022177m.g Thhalv10022181m.g Thhalv10022190m.g Thhalv10022194m.g Thhalv10022196m.g Thhalv10022200m.g Thhalv10022206m.g Thhalv10022216m.g Thhalv10022225m.g Thhalv10022231m.g Thhalv10022232m.g Thhalv10022235m.g Thhalv10022243m.g Thhalv10022250m.g Thhalv10022252m.g Thhalv10022260m.g
Thhalv10022272m.g Thhalv10022282m.g Thhalv10022285m.g Thhalv10022294m.g Thhalv10022296m.g Thhalv10022305m.g Thhalv10022306m.g Thhalv10022311m.g Thhalv10022321m.g Thhalv10022325m.g Thhalv10022336m.g Thhalv10022337m.g Thhalv10022339m.g Thhalv10022342m.g Thhalv10022345m.g Thhalv10022346m.g Thhalv10022361m.g Thhalv10022364m.g Thhalv10022366m.g Thhalv10022368m.g Thhalv10022379m.g Thhalv10022389m.g Thhalv10022399m.g Thhalv10022412m.g Thhalv10022414m.g
Thhalv10022457m.g Thhalv10022460m.g Thhalv10022461m.g Thhalv10022462m.g Thhalv10022481m.g Thhalv10022485m.g Thhalv10022488m.g Thhalv10022497m.g Thhalv10022504m.g Thhalv10022505m.g Thhalv10022522m.g Thhalv10022524m.g Thhalv10022525m.g Thhalv10022526m.g Thhalv10022528m.g Thhalv10022540m.g Thhalv10022547m.g Thhalv10022549m.g Thhalv10022560m.g Thhalv10022565m.g Thhalv10022571m.g Thhalv10022573m.g Thhalv10022576m.g Thhalv10022579m.g Thhalv10022588m.g
Thhalv10022595m.g Thhalv10022596m.g Thhalv10022600m.g Thhalv10022608m.g Thhalv10022609m.g Thhalv10022615m.g Thhalv10022620m.g Thhalv10022631m.g Thhalv10022637m.g Thhalv10022658m.g Thhalv10022659m.g Thhalv10022665m.g Thhalv10022670m.g Thhalv10022672m.g Thhalv10022673m.g Thhalv10022676m.g Thhalv10022682m.g Thhalv10022687m.g Thhalv10022700m.g Thhalv10022701m.g Thhalv10022705m.g Thhalv10022708m.g Thhalv10022714m.g Thhalv10022727m.g Thhalv10022745m.g
Thhalv10022749m.g Thhalv10022750m.g Thhalv10022755m.g Thhalv10022756m.g Thhalv10022776m.g Thhalv10022777m.g Thhalv10022783m.g Thhalv10022796m.g Thhalv10022798m.g Thhalv10022799m.g Thhalv10022800m.g Thhalv10022806m.g Thhalv10022819m.g Thhalv10022821m.g Thhalv10022832m.g Thhalv10022833m.g Thhalv10022840m.g Thhalv10022856m.g Thhalv10022857m.g Thhalv10022860m.g Thhalv10022865m.g Thhalv10022871m.g Thhalv10022872m.g Thhalv10022879m.g Thhalv10022881m.g
Thhalv10022900m.g Thhalv10022909m.g Thhalv10022920m.g Thhalv10022930m.g Thhalv10022932m.g Thhalv10022939m.g Thhalv10022940m.g Thhalv10022949m.g Thhalv10022953m.g Thhalv10022959m.g Thhalv10022970m.g Thhalv10022980m.g Thhalv10022992m.g Thhalv10022996m.g Thhalv10022999m.g Thhalv10023009m.g Thhalv10023010m.g Thhalv10023020m.g Thhalv10023028m.g Thhalv10023044m.g Thhalv10023052m.g Thhalv10023084m.g Thhalv10023110m.g Thhalv10023133m.g Thhalv10023137m.g
Thhalv10023141m.g Thhalv10023142m.g Thhalv10023148m.g Thhalv10023154m.g Thhalv10023159m.g Thhalv10023162m.g Thhalv10023169m.g Thhalv10023180m.g Thhalv10023188m.g Thhalv10023210m.g Thhalv10023220m.g Thhalv10023224m.g Thhalv10023225m.g Thhalv10023233m.g Thhalv10023234m.g Thhalv10023238m.g Thhalv10023248m.g Thhalv10023251m.g Thhalv10023256m.g Thhalv10023273m.g Thhalv10023280m.g Thhalv10023282m.g Thhalv10023284m.g Thhalv10023288m.g Thhalv10023289m.g
Thhalv10023300m.g Thhalv10023301m.g Thhalv10023316m.g Thhalv10023319m.g Thhalv10023327m.g Thhalv10023328m.g Thhalv10023330m.g Thhalv10023345m.g Thhalv10023346m.g Thhalv10023352m.g Thhalv10023357m.g Thhalv10023391m.g Thhalv10023393m.g Thhalv10023397m.g Thhalv10023402m.g Thhalv10023404m.g Thhalv10023407m.g Thhalv10023421m.g Thhalv10023427m.g Thhalv10023428m.g Thhalv10023430m.g Thhalv10023443m.g Thhalv10023449m.g Thhalv10023452m.g Thhalv10023453m.g
Thhalv10023461m.g Thhalv10023470m.g Thhalv10023475m.g Thhalv10023497m.g Thhalv10023504m.g Thhalv10023505m.g Thhalv10023517m.g Thhalv10023524m.g Thhalv10023545m.g Thhalv10023547m.g Thhalv10023553m.g Thhalv10023556m.g Thhalv10023557m.g Thhalv10023559m.g Thhalv10023574m.g Thhalv10023576m.g Thhalv10023578m.g Thhalv10023587m.g Thhalv10023588m.g Thhalv10023590m.g Thhalv10023594m.g Thhalv10023595m.g Thhalv10023596m.g Thhalv10023600m.g Thhalv10023609m.g
Thhalv10023612m.g Thhalv10023617m.g Thhalv10023618m.g Thhalv10023619m.g Thhalv10023621m.g Thhalv10023626m.g Thhalv10023630m.g Thhalv10023637m.g Thhalv10023638m.g Thhalv10023658m.g Thhalv10023665m.g Thhalv10023668m.g Thhalv10023673m.g Thhalv10023674m.g Thhalv10023689m.g Thhalv10023717m.g Thhalv10023720m.g Thhalv10023729m.g Thhalv10023730m.g Thhalv10023739m.g Thhalv10023740m.g Thhalv10023742m.g Thhalv10023745m.g Thhalv10023758m.g Thhalv10023773m.g
Thhalv10023776m.g Thhalv10023780m.g Thhalv10023782m.g Thhalv10023787m.g Thhalv10023792m.g Thhalv10023793m.g Thhalv10023794m.g Thhalv10023797m.g Thhalv10023813m.g Thhalv10023821m.g Thhalv10023822m.g Thhalv10023824m.g Thhalv10023829m.g Thhalv10023850m.g Thhalv10023854m.g Thhalv10023868m.g Thhalv10023872m.g Thhalv10023873m.g Thhalv10023875m.g Thhalv10023879m.g Thhalv10023883m.g Thhalv10023888m.g Thhalv10023896m.g Thhalv10023898m.g Thhalv10023903m.g
Thhalv10023905m.g Thhalv10023906m.g Thhalv10023907m.g Thhalv10023908m.g Thhalv10023922m.g Thhalv10023938m.g Thhalv10023949m.g Thhalv10023965m.g Thhalv10023980m.g Thhalv10023991m.g Thhalv10023993m.g Thhalv10024006m.g Thhalv10024020m.g Thhalv10024023m.g Thhalv10024037m.g Thhalv10024041m.g Thhalv10024045m.g Thhalv10024048m.g Thhalv10024049m.g Thhalv10024058m.g Thhalv10024060m.g Thhalv10024070m.g Thhalv10024076m.g Thhalv10024082m.g Thhalv10024084m.g
Thhalv10024088m.g Thhalv10024089m.g Thhalv10024100m.g Thhalv10024108m.g Thhalv10024119m.g Thhalv10024124m.g Thhalv10024130m.g Thhalv10024134m.g Thhalv10024142m.g Thhalv10024151m.g Thhalv10024153m.g Thhalv10024160m.g Thhalv10024175m.g Thhalv10024177m.g Thhalv10024181m.g Thhalv10024191m.g Thhalv10024193m.g Thhalv10024219m.g Thhalv10024221m.g Thhalv10024224m.g Thhalv10024230m.g Thhalv10024234m.g Thhalv10024236m.g Thhalv10024241m.g Thhalv10024246m.g
Thhalv10024247m.g Thhalv10024249m.g Thhalv10024250m.g Thhalv10024257m.g Thhalv10024259m.g Thhalv10024280m.g Thhalv10024285m.g Thhalv10024310m.g Thhalv10024319m.g Thhalv10024321m.g Thhalv10024322m.g Thhalv10024333m.g Thhalv10024350m.g Thhalv10024351m.g Thhalv10024356m.g Thhalv10024359m.g Thhalv10024365m.g Thhalv10024366m.g Thhalv10024368m.g Thhalv10024372m.g Thhalv10024376m.g Thhalv10024381m.g Thhalv10024384m.g Thhalv10024387m.g Thhalv10024394m.g
Thhalv10024408m.g Thhalv10024409m.g Thhalv10024437m.g Thhalv10024467m.g Thhalv10024469m.g Thhalv10024471m.g Thhalv10024473m.g Thhalv10024474m.g Thhalv10024477m.g Thhalv10024482m.g Thhalv10024496m.g Thhalv10024509m.g Thhalv10024511m.g Thhalv10024512m.g Thhalv10024513m.g Thhalv10024517m.g Thhalv10024519m.g Thhalv10024529m.g Thhalv10024531m.g Thhalv10024532m.g Thhalv10024538m.g Thhalv10024552m.g Thhalv10024561m.g Thhalv10024567m.g Thhalv10024569m.g
Thhalv10024570m.g Thhalv10024573m.g Thhalv10024576m.g Thhalv10024583m.g Thhalv10024584m.g Thhalv10024589m.g Thhalv10024599m.g Thhalv10024600m.g Thhalv10024602m.g Thhalv10024606m.g Thhalv10024610m.g Thhalv10024612m.g Thhalv10024621m.g Thhalv10024623m.g Thhalv10024624m.g Thhalv10024626m.g Thhalv10024631m.g Thhalv10024632m.g Thhalv10024654m.g Thhalv10024655m.g Thhalv10024656m.g Thhalv10024667m.g Thhalv10024675m.g Thhalv10024676m.g Thhalv10024688m.g
Thhalv10024690m.g Thhalv10024693m.g Thhalv10024696m.g Thhalv10024699m.g Thhalv10024701m.g Thhalv10024718m.g Thhalv10024726m.g Thhalv10024727m.g Thhalv10024736m.g Thhalv10024750m.g Thhalv10024753m.g Thhalv10024756m.g Thhalv10024759m.g Thhalv10024763m.g Thhalv10024767m.g Thhalv10024768m.g Thhalv10024769m.g Thhalv10024774m.g Thhalv10024775m.g Thhalv10024776m.g Thhalv10024795m.g Thhalv10024807m.g Thhalv10024820m.g Thhalv10024821m.g Thhalv10024836m.g
Thhalv10024838m.g Thhalv10024840m.g Thhalv10024842m.g Thhalv10024843m.g Thhalv10024859m.g Thhalv10024881m.g Thhalv10024885m.g Thhalv10024893m.g Thhalv10024894m.g Thhalv10024895m.g Thhalv10024896m.g Thhalv10024905m.g Thhalv10024908m.g Thhalv10024914m.g Thhalv10024919m.g Thhalv10024922m.g Thhalv10024932m.g Thhalv10024940m.g Thhalv10024942m.g Thhalv10024943m.g Thhalv10024965m.g Thhalv10024972m.g Thhalv10024981m.g Thhalv10024987m.g Thhalv10024996m.g
Thhalv10025003m.g Thhalv10025008m.g Thhalv10025014m.g Thhalv10025026m.g Thhalv10025027m.g Thhalv10025034m.g Thhalv10025038m.g Thhalv10025047m.g Thhalv10025064m.g Thhalv10025072m.g Thhalv10025074m.g Thhalv10025096m.g Thhalv10025099m.g Thhalv10025101m.g Thhalv10025106m.g Thhalv10025112m.g Thhalv10025116m.g Thhalv10025119m.g Thhalv10025121m.g Thhalv10025126m.g Thhalv10025127m.g Thhalv10025145m.g Thhalv10025154m.g Thhalv10025158m.g Thhalv10025167m.g
Thhalv10025172m.g Thhalv10025174m.g Thhalv10025180m.g Thhalv10025199m.g Thhalv10025201m.g Thhalv10025206m.g Thhalv10025210m.g Thhalv10025216m.g Thhalv10025236m.g Thhalv10025242m.g Thhalv10025255m.g Thhalv10025260m.g Thhalv10025261m.g Thhalv10025265m.g Thhalv10025271m.g Thhalv10025275m.g Thhalv10025283m.g Thhalv10025291m.g Thhalv10025300m.g Thhalv10025302m.g Thhalv10025304m.g Thhalv10025317m.g Thhalv10025322m.g Thhalv10025332m.g Thhalv10025339m.g
Thhalv10025350m.g Thhalv10025351m.g Thhalv10025356m.g Thhalv10025359m.g Thhalv10025364m.g Thhalv10025374m.g Thhalv10025377m.g Thhalv10025379m.g Thhalv10025383m.g Thhalv10025384m.g Thhalv10025390m.g Thhalv10025392m.g Thhalv10025402m.g Thhalv10025404m.g Thhalv10025418m.g Thhalv10025424m.g Thhalv10025427m.g Thhalv10025430m.g Thhalv10025438m.g Thhalv10025441m.g Thhalv10025454m.g Thhalv10025458m.g Thhalv10025465m.g Thhalv10025480m.g Thhalv10025484m.g
Thhalv10025488m.g Thhalv10025502m.g Thhalv10025505m.g Thhalv10025508m.g Thhalv10025513m.g Thhalv10025514m.g Thhalv10025517m.g Thhalv10025519m.g Thhalv10025523m.g Thhalv10025525m.g Thhalv10025526m.g Thhalv10025533m.g Thhalv10025539m.g Thhalv10025546m.g Thhalv10025550m.g Thhalv10025553m.g Thhalv10025554m.g Thhalv10025563m.g Thhalv10025565m.g Thhalv10025572m.g Thhalv10025574m.g Thhalv10025577m.g Thhalv10025578m.g Thhalv10025590m.g Thhalv10025593m.g
Thhalv10025596m.g Thhalv10025598m.g Thhalv10025609m.g Thhalv10025622m.g Thhalv10025630m.g Thhalv10025641m.g Thhalv10025654m.g Thhalv10025663m.g Thhalv10025667m.g Thhalv10025669m.g Thhalv10025671m.g Thhalv10025674m.g Thhalv10025678m.g Thhalv10025679m.g Thhalv10025690m.g Thhalv10025694m.g Thhalv10025704m.g Thhalv10025707m.g Thhalv10025708m.g Thhalv10025710m.g Thhalv10025721m.g Thhalv10025730m.g Thhalv10025733m.g Thhalv10025735m.g Thhalv10025753m.g
Thhalv10025757m.g Thhalv10025762m.g Thhalv10025772m.g Thhalv10025773m.g Thhalv10025775m.g Thhalv10025778m.g Thhalv10025779m.g Thhalv10025785m.g Thhalv10025795m.g Thhalv10025801m.g Thhalv10025802m.g Thhalv10025817m.g Thhalv10025820m.g Thhalv10025829m.g Thhalv10025841m.g Thhalv10025845m.g Thhalv10025847m.g Thhalv10025850m.g Thhalv10025877m.g Thhalv10025880m.g Thhalv10025885m.g Thhalv10025886m.g Thhalv10025896m.g Thhalv10025902m.g Thhalv10025906m.g
Thhalv10025930m.g Thhalv10025947m.g Thhalv10025949m.g Thhalv10025950m.g Thhalv10025969m.g Thhalv10025973m.g Thhalv10025974m.g Thhalv10025976m.g Thhalv10025985m.g Thhalv10025990m.g Thhalv10025998m.g Thhalv10026000m.g Thhalv10026005m.g Thhalv10026006m.g Thhalv10026007m.g Thhalv10026012m.g Thhalv10026038m.g Thhalv10026058m.g Thhalv10026064m.g Thhalv10026065m.g Thhalv10026078m.g Thhalv10026080m.g Thhalv10026086m.g Thhalv10026088m.g Thhalv10026089m.g
Thhalv10026096m.g Thhalv10026108m.g Thhalv10026120m.g Thhalv10026125m.g Thhalv10026127m.g Thhalv10026129m.g Thhalv10026133m.g Thhalv10026143m.g Thhalv10026144m.g Thhalv10026156m.g Thhalv10026158m.g Thhalv10026160m.g Thhalv10026162m.g Thhalv10026165m.g Thhalv10026166m.g Thhalv10026169m.g Thhalv10026170m.g Thhalv10026171m.g Thhalv10026172m.g Thhalv10026178m.g Thhalv10026182m.g Thhalv10026187m.g Thhalv10026193m.g Thhalv10026204m.g Thhalv10026209m.g
Thhalv10026211m.g Thhalv10026212m.g Thhalv10026215m.g Thhalv10026216m.g Thhalv10026220m.g Thhalv10026221m.g Thhalv10026227m.g Thhalv10026236m.g Thhalv10026240m.g Thhalv10026246m.g Thhalv10026252m.g Thhalv10026253m.g Thhalv10026257m.g Thhalv10026262m.g Thhalv10026263m.g Thhalv10026264m.g Thhalv10026267m.g Thhalv10026273m.g Thhalv10026281m.g Thhalv10026290m.g Thhalv10026292m.g Thhalv10026301m.g Thhalv10026304m.g Thhalv10026305m.g Thhalv10026307m.g
Thhalv10026320m.g Thhalv10026321m.g Thhalv10026334m.g Thhalv10026343m.g Thhalv10026350m.g Thhalv10026353m.g Thhalv10026368m.g Thhalv10026372m.g Thhalv10026382m.g Thhalv10026392m.g Thhalv10026397m.g Thhalv10026412m.g Thhalv10026428m.g Thhalv10026439m.g Thhalv10026444m.g Thhalv10026456m.g Thhalv10026464m.g Thhalv10026466m.g Thhalv10026468m.g Thhalv10026471m.g Thhalv10026477m.g Thhalv10026478m.g Thhalv10026480m.g Thhalv10026502m.g Thhalv10026505m.g
Thhalv10026506m.g Thhalv10026512m.g Thhalv10026522m.g Thhalv10026535m.g Thhalv10026548m.g Thhalv10026553m.g Thhalv10026570m.g Thhalv10026579m.g Thhalv10026582m.g Thhalv10026595m.g Thhalv10026600m.g Thhalv10026601m.g Thhalv10026603m.g Thhalv10026604m.g Thhalv10026616m.g Thhalv10026619m.g Thhalv10026627m.g Thhalv10026636m.g Thhalv10026639m.g Thhalv10026656m.g Thhalv10026665m.g Thhalv10026672m.g Thhalv10026682m.g Thhalv10026687m.g Thhalv10026688m.g
Thhalv10026694m.g Thhalv10026697m.g Thhalv10026700m.g Thhalv10026701m.g Thhalv10026720m.g Thhalv10026734m.g Thhalv10026742m.g Thhalv10026752m.g Thhalv10026772m.g Thhalv10026775m.g Thhalv10026778m.g Thhalv10026788m.g Thhalv10026804m.g Thhalv10026819m.g Thhalv10026823m.g Thhalv10026853m.g Thhalv10026860m.g Thhalv10026871m.g Thhalv10026899m.g Thhalv10026906m.g Thhalv10026913m.g Thhalv10026914m.g Thhalv10026917m.g Thhalv10026918m.g Thhalv10026919m.g
Thhalv10026924m.g Thhalv10026933m.g Thhalv10026934m.g Thhalv10026937m.g Thhalv10026939m.g Thhalv10026945m.g Thhalv10026950m.g Thhalv10026951m.g Thhalv10026953m.g Thhalv10026954m.g Thhalv10026956m.g Thhalv10026957m.g Thhalv10026966m.g Thhalv10026968m.g Thhalv10026969m.g Thhalv10026985m.g Thhalv10026987m.g Thhalv10026988m.g Thhalv10026998m.g Thhalv10026999m.g Thhalv10027010m.g Thhalv10027027m.g Thhalv10027030m.g Thhalv10027031m.g Thhalv10027033m.g
Thhalv10027035m.g Thhalv10027039m.g Thhalv10027041m.g Thhalv10027045m.g Thhalv10027056m.g Thhalv10027057m.g Thhalv10027061m.g Thhalv10027081m.g Thhalv10027087m.g Thhalv10027095m.g Thhalv10027097m.g Thhalv10027098m.g Thhalv10027121m.g Thhalv10027134m.g Thhalv10027135m.g Thhalv10027147m.g Thhalv10027153m.g Thhalv10027155m.g Thhalv10027158m.g Thhalv10027160m.g Thhalv10027163m.g Thhalv10027165m.g Thhalv10027169m.g Thhalv10027172m.g Thhalv10027181m.g
Thhalv10027185m.g Thhalv10027188m.g Thhalv10027195m.g Thhalv10027208m.g Thhalv10027234m.g Thhalv10027238m.g Thhalv10027241m.g Thhalv10027243m.g Thhalv10027245m.g Thhalv10027252m.g Thhalv10027254m.g Thhalv10027255m.g Thhalv10027256m.g Thhalv10027257m.g Thhalv10027271m.g Thhalv10027272m.g Thhalv10027274m.g Thhalv10027279m.g Thhalv10027280m.g Thhalv10027282m.g Thhalv10027287m.g Thhalv10027290m.g Thhalv10027293m.g Thhalv10027300m.g Thhalv10027302m.g
Thhalv10027305m.g Thhalv10027312m.g Thhalv10027315m.g Thhalv10027330m.g Thhalv10027335m.g Thhalv10027339m.g Thhalv10027354m.g Thhalv10027356m.g Thhalv10027357m.g Thhalv10027368m.g Thhalv10027369m.g Thhalv10027376m.g Thhalv10027383m.g Thhalv10027387m.g Thhalv10027393m.g Thhalv10027395m.g Thhalv10027401m.g Thhalv10027413m.g Thhalv10027418m.g Thhalv10027420m.g Thhalv10027427m.g Thhalv10027436m.g Thhalv10027437m.g Thhalv10027441m.g Thhalv10027443m.g
Thhalv10027444m.g Thhalv10027451m.g Thhalv10027452m.g Thhalv10027453m.g Thhalv10027465m.g Thhalv10027469m.g Thhalv10027471m.g Thhalv10027472m.g Thhalv10027474m.g Thhalv10027479m.g Thhalv10027484m.g Thhalv10027489m.g Thhalv10027490m.g Thhalv10027491m.g Thhalv10027496m.g Thhalv10027505m.g Thhalv10027506m.g Thhalv10027516m.g Thhalv10027523m.g Thhalv10027526m.g Thhalv10027532m.g Thhalv10027535m.g Thhalv10027538m.g Thhalv10027549m.g Thhalv10027554m.g
Thhalv10027558m.g Thhalv10027566m.g Thhalv10027572m.g Thhalv10027579m.g Thhalv10027582m.g Thhalv10027597m.g Thhalv10027601m.g Thhalv10027602m.g Thhalv10027622m.g Thhalv10027624m.g Thhalv10027633m.g Thhalv10027640m.g Thhalv10027643m.g Thhalv10027644m.g Thhalv10027651m.g Thhalv10027655m.g Thhalv10027660m.g Thhalv10027661m.g Thhalv10027674m.g Thhalv10027682m.g Thhalv10027687m.g Thhalv10027689m.g Thhalv10027703m.g Thhalv10027709m.g Thhalv10027716m.g
Thhalv10027718m.g Thhalv10027724m.g Thhalv10027730m.g Thhalv10027736m.g Thhalv10027739m.g Thhalv10027747m.g Thhalv10027755m.g Thhalv10027771m.g Thhalv10027778m.g Thhalv10027782m.g Thhalv10027784m.g Thhalv10027785m.g Thhalv10027796m.g Thhalv10027805m.g Thhalv10027818m.g Thhalv10027823m.g Thhalv10027824m.g Thhalv10027845m.g Thhalv10027855m.g Thhalv10027863m.g Thhalv10027888m.g Thhalv10027892m.g Thhalv10027894m.g Thhalv10027897m.g Thhalv10027905m.g
Thhalv10027908m.g Thhalv10027911m.g Thhalv10027929m.g Thhalv10027934m.g Thhalv10027938m.g Thhalv10027940m.g Thhalv10027945m.g Thhalv10027949m.g Thhalv10027956m.g Thhalv10027962m.g Thhalv10027964m.g Thhalv10027976m.g Thhalv10027981m.g Thhalv10027982m.g Thhalv10027984m.g Thhalv10027987m.g Thhalv10027996m.g Thhalv10027998m.g Thhalv10028005m.g Thhalv10028008m.g Thhalv10028010m.g Thhalv10028022m.g Thhalv10028027m.g Thhalv10028039m.g Thhalv10028049m.g
Thhalv10028062m.g Thhalv10028073m.g Thhalv10028093m.g Thhalv10028095m.g Thhalv10028105m.g Thhalv10028109m.g Thhalv10028120m.g Thhalv10028129m.g Thhalv10028131m.g Thhalv10028140m.g Thhalv10028143m.g Thhalv10028147m.g Thhalv10028156m.g Thhalv10028162m.g Thhalv10028164m.g Thhalv10028165m.g Thhalv10028170m.g Thhalv10028176m.g Thhalv10028190m.g Thhalv10028197m.g Thhalv10028200m.g Thhalv10028201m.g Thhalv10028203m.g Thhalv10028210m.g Thhalv10028212m.g
Thhalv10028222m.g Thhalv10028231m.g Thhalv10028239m.g Thhalv10028248m.g Thhalv10028249m.g Thhalv10028250m.g Thhalv10028253m.g Thhalv10028259m.g Thhalv10028260m.g Thhalv10028263m.g Thhalv10028267m.g Thhalv10028293m.g Thhalv10028294m.g Thhalv10028296m.g Thhalv10028312m.g Thhalv10028317m.g Thhalv10028330m.g Thhalv10028331m.g Thhalv10028333m.g Thhalv10028352m.g Thhalv10028353m.g Thhalv10028356m.g Thhalv10028357m.g Thhalv10028366m.g Thhalv10028370m.g
Thhalv10028380m.g Thhalv10028381m.g Thhalv10028384m.g Thhalv10028395m.g Thhalv10028397m.g Thhalv10028409m.g Thhalv10028410m.g Thhalv10028412m.g Thhalv10028418m.g Thhalv10028434m.g Thhalv10028440m.g Thhalv10028449m.g Thhalv10028452m.g Thhalv10028466m.g Thhalv10028481m.g Thhalv10028483m.g Thhalv10028485m.g Thhalv10028488m.g Thhalv10028495m.g Thhalv10028500m.g Thhalv10028504m.g Thhalv10028506m.g Thhalv10028512m.g Thhalv10028532m.g Thhalv10028534m.g
Thhalv10028538m.g Thhalv10028539m.g Thhalv10028553m.g Thhalv10028565m.g Thhalv10028568m.g Thhalv10028585m.g Thhalv10028586m.g Thhalv10028587m.g Thhalv10028593m.g Thhalv10028601m.g Thhalv10028610m.g Thhalv10028614m.g Thhalv10028616m.g Thhalv10028619m.g Thhalv10028623m.g Thhalv10028629m.g Thhalv10028630m.g Thhalv10028640m.g Thhalv10028642m.g Thhalv10028666m.g Thhalv10028677m.g Thhalv10028699m.g Thhalv10028706m.g Thhalv10028715m.g Thhalv10028717m.g
Thhalv10028719m.g Thhalv10028723m.g Thhalv10028724m.g Thhalv10028733m.g Thhalv10028740m.g Thhalv10028743m.g Thhalv10028751m.g Thhalv10028755m.g Thhalv10028764m.g Thhalv10028770m.g Thhalv10028774m.g Thhalv10028778m.g Thhalv10028779m.g Thhalv10028784m.g Thhalv10028785m.g Thhalv10028789m.g Thhalv10028793m.g Thhalv10028809m.g Thhalv10028810m.g Thhalv10028812m.g Thhalv10028819m.g Thhalv10028829m.g Thhalv10028840m.g Thhalv10028850m.g Thhalv10028859m.g
Thhalv10028860m.g Thhalv10028862m.g Thhalv10028863m.g Thhalv10028881m.g Thhalv10028885m.g Thhalv10028892m.g Thhalv10028898m.g Thhalv10028901m.g Thhalv10028910m.g Thhalv10028916m.g Thhalv10028934m.g Thhalv10028938m.g Thhalv10028941m.g Thhalv10028947m.g Thhalv10028949m.g Thhalv10028960m.g Thhalv10028966m.g Thhalv10028977m.g Thhalv10028993m.g Thhalv10028998m.g Thhalv10029006m.g Thhalv10029012m.g Thhalv10029014m.g Thhalv10029015m.g Thhalv10029017m.g
Thhalv10029018m.g Thhalv10029020m.g Thhalv10029024m.g Thhalv10029036m.g Thhalv10029052m.g Thhalv10029058m.g Thhalv10029077m.g Thhalv10029078m.g Thhalv10029079m.g Thhalv10029093m.g Thhalv10029108m.g Thhalv10029115m.g Thhalv10029123m.g Thhalv10029132m.g Thhalv10029133m.g Thhalv10029137m.g Thhalv10029146m.g Thhalv10029148m.g Thhalv10029152m.g Thhalv10029155m.g Thhalv10029159m.g Thhalv10029173m.g Thhalv10029174m.g Thhalv10029189m.g Thhalv10029200m.g
Thhalv10029203m.g Thhalv10029210m.g Thhalv10029220m.g Thhalv10029230m.g Thhalv10029243m.g Thhalv10029249m.g Thhalv10029260m.g Thhalv10029268m.g Thhalv10029282m.g Thhalv10029290m.g Thhalv10029291m.g Thhalv10029301m.g Thhalv10029311m.g Thhalv10029324m.g Thhalv10029343m.g Thhalv10029353m.g Thhalv10029358m.g Thhalv10029363m.g Thhalv10029365m.g Thhalv10029374m.g Thhalv10029375m.g Thhalv10029380m.g Thhalv10029386m.g Thhalv10029396m.g Thhalv10029405m.g
Thhalv10029415m.g Thhalv10029416m.g Thhalv10029417m.g Thhalv10029420m.g Thhalv10029423m.g Thhalv10029424m.g Thhalv10029435m.g Thhalv10029437m.g Thhalv10029438m.g Thhalv10029441m.g Thhalv10029452m.g Thhalv10029458m.g Thhalv10029467m.g Thhalv10029469m.g Thhalv10029475m.g Thhalv10029484m.g Thhalv10029488m.g Thhalv10029500m.g Thhalv10029508m.g Thhalv10029509m.g Thhalv10029521m.g Thhalv10029523m.g Thhalv10029530m.g Thhalv10029535m.g
